Malonyl-CoA biosynthesis in Nitrosomonas nitrosa

Class: Lipid metabolism. Proteins placed by automatic annotation (unreviewed entries).

Sub-pathway: malonyl-CoA from acetyl-CoA
Step 1 of 1: biotin carboxylase (EC 6.3.4.14). Genes: SAMN05421880_10713 (A0A1I4N9F9)
  N(6)-biotinyl-L-lysyl-[protein] + hydrogencarbonate + ATP = N(6)-carboxybiotinyl-L-lysyl-[protein] + ADP + phosphate + H(+) [RHEA:13501]
Step 1 of 1: acetyl-CoA carboxytransferase (EC 2.1.3.15). Genes: accA (SAMN05421880_10615, A0A1I4MYE1), accD (SAMN05421880_11256, A0A1I4PSG1)
  N(6)-carboxybiotinyl-L-lysyl-[protein] + acetyl-CoA = N(6)-biotinyl-L-lysyl-[protein] + malonyl-CoA [RHEA:54728]
